Organism: Streptomyces regalis. Proteins placed by automatic annotation (unreviewed entries).

Sub-pathway: cob(II)yrinate a,c-diamide from precorrin-2 (aerobic route)
Step 9 of 10: hydrogenobyrinic acid a,c-diamide synthase (glutamine-hydrolyzing) (EC 6.3.5.9). Genes: cobB (ADL12_34420, A0A101JF09)
  hydrogenobyrinate + 2 L-glutamine + 2 ATP + 2 H2O = hydrogenobyrinate a,c-diamide + 2 L-glutamate + 2 ADP + 2 phosphate + 2 H(+) [RHEA:12544]

Sub-pathway: adenosylcobalamin from cob(II)yrinate a,c-diamide
Step 2 of 7: corrinoid adenosyltransferase (EC 2.5.1.17). Genes: ADL12_34720 (A0A101JEW5)
  2 cob(II)yrinate a,c diamide + reduced [electron-transfer flavoprotein] + 2 ATP = 2 adenosylcob(III)yrinate a,c-diamide + 2 triphosphate + oxidized [electron-transfer flavoprotein] + 3 H(+) [RHEA:11528]
  2 cob(II)alamin + reduced [electron-transfer flavoprotein] + 2 ATP = 2 adenosylcob(III)alamin + 2 triphosphate + oxidized [electron-transfer flavoprotein] + 3 H(+) [RHEA:28671]
Step 5 of 7: adenosylcobinamide-phosphate guanylyltransferase (EC 2.7.7.62); adenosylcobinamide kinase (EC 2.7.1.156). Genes: ADL12_15595 (A0A0X3V313)
  adenosylcob(III)inamide phosphate + GTP + H(+) = adenosylcob(III)inamide-GDP + diphosphate [RHEA:22712]
  adenosylcob(III)inamide + ATP = adenosylcob(III)inamide phosphate + ADP + H(+) [RHEA:15769]
  adenosylcob(III)inamide + GTP = adenosylcob(III)inamide phosphate + GDP + H(+) [RHEA:15765]
Step 7 of 7: adenosylcobinamide-GDP ribazoletransferase (EC 2.7.8.26). Genes: cobS (ADL12_15570, A0A0X3V318)
  alpha-ribazole + adenosylcob(III)inamide-GDP = adenosylcob(III)alamin + GMP + H(+) [RHEA:16049]
  alpha-ribazole 5'-phosphate + adenosylcob(III)inamide-GDP = adenosylcob(III)alamin 5'-phosphate + GMP + H(+) [RHEA:23560]

Not placed at a step:
Other members. Genes: ADL12_06125 (A0A0X3VHN3), ADL12_47760 (A0A101J5Z6), ADL12_34400 (A0A101JEZ5), cobQ (ADL12_34440, A0A101JF40), ADL12_34405 (A0A101JF51), ADL12_34415 (A0A101JF67), ADL12_34395 (A0A101JF87), cobD (ADL12_34445, A0A101JFM7)

Pathway: adenosylcobalamin biosynthesis (cofactor biosynthesis) in Streptomyces regalis.
